EMBL GEMs Vibrio ostreicida UCD KL16: Exchange and demand reactions
Organism: Vibrio ostreicida UCD KL16
238 reactions.

Boundary reactions, extracellular space, both ways: D-Glucose; H2O; 1,4-alpha-D-glucan; 2',3'-Cyclic AMP; 2',3'-Cyclic CMP; 2',3'-Cyclic GMP; 2',3'-Cyclic UMP; H+; Bicarbonate; 2-Phosphoglycolate; 3,4-Dihydroxybenzoate; 3,4-Dihydroxyphenylacetaldehyde; L-Leucine; 3'-AMP; 3'-cmp; 3'-GMP; L-alanine-D-glutamate-meso-2,6-diaminoheptanedioate; 3'-UMP; 4-Hydroxybenzaldehyde; L-Alanine; Chloride; L-alanine-D-glutamate-meso-2,6-diaminoheptanedioate-D-alanine; L-Arabinose; 4-Aminobutanoate; Acetoacetate; Acetaldehyde; N-Acetyl-D-galactosamine 1-phosphate; N-Acetyl-D-glucosamine 1-phosphate; N-Acetyl-D-glucosamine; Acetate; Choline; Phosphate; O-Acetyl-L-serine; Adenosine; Inosine; Ammonium; Adenine; Agmatine; L-Malate; D-Alanyl-D-alanine; L-Asparagine; L-Cysteine; D-Alanine; L-Glutamine; Glycine; L-Serine; L-Threonine; L-Arginine; Allantoin; AMP; Cys-Gly; Maltose; Maltotriose; N-Acetyl-D-glucosamine(anhydrous)N-Acetylmuramic acid; D Arabinose; Fe3+; L-Lysine; Ornithine; L-Aspartate; L-Phenylalanine; Arsenite; Arsenate; Potassium; L-Proline; Methanol; Butanesulfonate; Butyrate (n-C4:0); Benzaldehyde; Benzoate; Calcium; N,N'-diacetylchitobiose; Citrate; Magnesium; Mn2+; Co2+; Zinc; Succinate; Formate; Cold adapted KDO(2)-lipid (A); Oxalate; CMP; CO2; Coprogen; Coprogen unloaded (no Fe(III)); Cu2+; Cu+; Cyanate; O2; L-Glutamate; Cytidine; Deoxyadenosine; Deoxyinosine; DAMP; Decanoate (n-C10:0); DCMP; Deoxycytidine; Dodecanoate (n-C12:0); DGMP; Deoxyguanosine; DIMP; D-Lactate; Dimethyl sulfide; Dimethyl sulfoxide; Dopamine; D-Serine; DTMP; DUMP; Deoxyuridine; Phosphoethanolamine KDO(2)-lipid (A); Hexadecanoate (n-C16:0); Hexadecenoate (n-C16:1); Octadecanoate (n-C18:0); Octadecenoate (n-C18:1); Tetradecanoate (n-C14:0); Ethanolamine; Ethanol; H2; D-Fructose 6-phosphate; Formaldehyde; Fe2+; Enterochelin; Fe-enterobactin; Formamide; D-Fructose; Fumarate; D-Glucose 1-phosphate; Sn-Glycero-3-phosphocholine; Sn-Glycero-3-phosphoethanolamine; Glycerophosphoglycerol; Sn-Glycero-3-phospho-1-inositol; Glycerophosphoserine; D-Glucose 6-phosphate; Alpha-D-Galactose 1-phosphate; Galactitol; D-Glucosamine 6-phosphate; Reduced glutathione; D-Gluconate; D-Glucuronate 1-phosphate; D-Glucuronate; Glycerol 3-phosphate; D-Glyceraldehyde; Glycine betaine; Glycerol 2-phosphate; Glycolate; Glycerol; 4-Amino-4-deoxy-L-arabinose modified core oligosaccharide lipid A (G. metallireducens, variant 1); GMP; Guanosine; Hydrogen peroxide; Guanine.

Boundary reactions, extracellular space, both ways: Hydrogen sulfide; L-Histidine; L-Homoserine; 4-Hydroxyphenylacetate; Hypoxanthine; Hexanoate (n-C6:0); Taurine; L-Isoleucine; IMP; Indole; Myo-Inositol; KDO(2)-lipid IV(A); Lactose; L-alanine-D-glutamate; L-alanine-L-glutamate; KDO(2)-lipid (A); L-Lactate; Maltohexaose; Maltopentaose; Maltotetraose; D-Mannose 6-phosphate; D-Mannose; L-Methionine; D-Mannitol; Molybdate; Undecaprenyl diphosphate; Nitrous oxide; Nicotinate; NMN; Nitrite; UMP; N Ribosylnicotinamide C11H15N2O5; Nitrate; Nitric oxide; Uridine; Oxaloacetate; Octanoate (n-C8:0); Orotate; Phenylacetaldehyde; (R)-Pantothenate; Propanal; Propionate (n-C3:0); Phenylpropanoate; L-Prolinylglycine; Putrescine; Pyruvate; Quinate; UDPglucose; Sulfate; L-Tryptophan; L-Tyrosine; L-Valine; Spermidine; UDPgalactose; Urea; D-Ribose; Salmochelin-S4-Fe-III; Salmochelin-S4; Sulfite; Sulfur; Sucrose; D-tartrate; Tetrathionate; Thiamin; Thymidine; Trimethylamine; Trimethylamine N-oxide; Toluene; Trehalose; Thiosulfate; Tetradecenoate (n-C14:1); UDP-N-acetyl-D-glucosamine; Undecaprenyl phosphate; UDP-N-acetyl-D-galactosamine; UDP-D-glucuronate; Uracil; Xanthine; Xanthosine 5'-phosphate; Xanthosine.

Boundary reactions, cytosol, leaves the system: 2-Octaprenyl-6-hydroxyphenol; P-Cresol; 4-Hydroxy-benzyl alcohol; 5'-deoxyribose; Bis-molybdopterin guanine dinucleotide; Heme O; Lipoate (protein bound); (2R,4S)-2-methyl-2,3,3,4-tetrahydroxytetrahydrofuran; Siroheme.